# Sphingolipid metabolism - Capsella rubella (pink shepherd's-purse)
KEGG pathway crb00600
Organism: Capsella rubella (pink shepherd's-purse) (Eukaryotes > Plants > Eudicots > Mustard family)
The steps and any description are KEGG's general ones. This genome's genes are matched to them by orthology.
Class: Metabolism > Lipid metabolism

Sphingosine biosynthesis (module M00099, complete in this genome):
1. Palmitoyl-CoA => 3-Dehydrosphinganine. Palmitoyl-CoA + L-Serine <=> 3-Dehydrosphinganine + CoA + CO2 (R01281, EC 2.3.1.50). Catalysed by serine palmitoyltransferase: 17880903, 17881075, 17887050.
2. 3-Dehydrosphinganine => Sphinganine. Sphinganine + NADP+ <=> 3-Dehydrosphinganine + NADPH + H+ (R02978, EC 1.1.1.102). Catalysed by 3-dehydrosphinganine reductase: 17883655, 17893497.
3. Sphinganine => Dihydroceramide. Acyl-CoA + Sphinganine <=> CoA + Dihydroceramide (R06517, EC 2.3.1.291, 2.3.1.297). Catalysed by very-long-chain ceramide synthase: 17885172, 17899332, 17900825; ceramide synthase: 17892809, 17900891.
4. Dihydroceramide => N-Acylsphingosine. Dihydroceramide + 2 Ferrocytochrome b5 + Oxygen + 2 H+ <=> N-Acylsphingosine + 2 Ferricytochrome b5 + 2 H2O (R06519, EC 1.14.19.17). Catalysed by sphingolipid 4-desaturase/C4-monooxygenase: 17881667.
5. N-Acylsphingosine => Sphingosine. N-Acylsphingosine + H2O <=> Fatty acid + Sphingosine (R01494, EC 3.5.1.23). Catalysed by neutral ceramidase: 17875431, 17888175, 17896777.

Sphingosine degradation (module M00100, complete in this genome):
1. Sphingosine => Sphingosine 1-phosphate. Sphingosine + ATP <=> Sphingosine 1-phosphate + ADP (R01926, EC 2.7.1.91). Catalysed by sphingosine kinase: 17878499, 17878619.
2. Sphingosine 1-phosphate => Ethanolamine phosphate. Sphingosine 1-phosphate <=> Ethanolamine phosphate + Hexadecenal (R06516, EC 4.1.2.27). Catalysed by sphinganine-1-phosphate aldolase: 17898342.

Further reactions:
Dihydroceramide => Sphinganine. Dihydroceramide + H2O <=> Fatty acid + Sphinganine (R06518, EC 3.5.1.23). Catalysed by dihydroceramidase: 17878410; neutral ceramidase: 17875431, 17888175, 17896777.
Sphinganine => Sphinganine 1-phosphate. ATP + Sphinganine <=> ADP + Sphinganine 1-phosphate (R02976, EC 2.7.1.91). Catalysed by sphingosine kinase: 17878499, 17878619.
Sphinganine 1-phosphate => Ethanolamine phosphate. Sphinganine 1-phosphate <=> Ethanolamine phosphate + Hexadecanal (R02464, EC 4.1.2.27). Catalysed by sphinganine-1-phosphate aldolase: 17898342.
Sphinganine => Phytosphingosine. Sphinganine + 2 Ferrocytochrome b5 + Oxygen + 2 H+ <=> Phytosphingosine + 2 Ferricytochrome b5 + H2O (R06525, EC 1.14.18.5). Catalysed by sphinganine C4-monooxygenase: 17894998, 17897638.
Phytoceramide => Phytosphingosine. Phytoceramide + H2O <=> Fatty acid + Phytosphingosine (R06528, EC 3.5.1.23). Catalysed by neutral ceramidase: 17875431, 17888175, 17896777.
Dihydroceramide => Phytoceramide. Dihydroceramide + 2 Ferrocytochrome b5 + Oxygen + 2 H+ <=> Phytoceramide + 2 Ferricytochrome b5 + H2O (R06526, EC 1.14.18.5). Catalysed by sphinganine C4-monooxygenase: 17894998, 17897638.
N-Acylsphingosine => Ceramide 1-phosphate. ATP + N-Acylsphingosine <=> ADP + Ceramide 1-phosphate (R01495, EC 2.7.1.138). Catalysed by ceramide kinase: 17875383.
Digalactosylceramide => Galactosylceramide. Digalactosylceramide + H2O <=> Galactosylceramide + D-Galactose (R04019, EC 3.2.1.22). Catalysed by alpha-galactosidase: 17881987, 17884048, 17885543.
Sphingosine => N-Acylsphingosine. Acyl-CoA + Sphingosine <=> CoA + N-Acylsphingosine (R01496, EC 2.3.1.291, 2.3.1.297). Catalysed by very-long-chain ceramide synthase: 17885172, 17899332, 17900825; ceramide synthase: 17892809, 17900891.
Glucosylceramide => N-Acylsphingosine. Glucosylceramide + H2O <=> D-Glucose + N-Acylsphingosine (R01498, EC 3.2.1.45). Catalysed by non-lysosomal glucosylceramidase: 17877103, 17883701, 17891339, 17897147.
Lactosylceramide => Glucosylceramide. Lactosylceramide + H2O <=> Glucosylceramide + D-Galactose (R03355, EC 3.2.1.23). Catalysed by beta-galactosidase: 17887132; beta-galactosidase: 17894935.
Gangliotriaosylceramide-II3 sulfate => Lactosylceramide sulfate. Gangliotriaosylceramide-II3 sulfate + H2O <=> Lactosylceramide sulfate + N-Acetyl-D-galactosamine (R12963, EC 3.2.1.52). Catalysed by hexosaminidase: 17885638, 17894857, 17898396.
Globoside => alpha-D-Galactosyl-(1->4)-beta-D-galactosyl-(1->4)-beta-D-glucosyl-(1<->1)-ceramide. alpha-D-Galactosyl-(1->4)-beta-D-galactosyl-(1->4)-beta-D-glucosyl-(1<->1)-ceramide + N-Acetyl-D-galactosamine <=> Globoside + H2O (R04184, EC 3.2.1.52). Catalysed by hexosaminidase: 17885638, 17894857, 17898396.
alpha-D-Galactosyl-(1->4)-beta-D-galactosyl-(1->4)-beta-D-glucosyl-(1<->1)-ceramide => Lactosylceramide. alpha-D-Galactosyl-(1->4)-beta-D-galactosyl-(1->4)-beta-D-glucosyl-(1<->1)-ceramide + H2O <=> D-Galactose + Lactosylceramide (R03618, EC 3.2.1.22). Catalysed by alpha-galactosidase: 17881987, 17884048, 17885543.
D-Galactosyl-N-acetyl-D-galactosaminyl-(N-acetylneuraminyl)-D-galactosyl-D-glucosylceramide => N-Acetyl-D-galactosaminyl-(N-acetylneuraminyl)-D-galactosyl-D-glucosylceramide. D-Galactosyl-N-acetyl-D-galactosaminyl-(N-acetylneuraminyl)-D-galactosyl-D-glucosylceramide + H2O <=> N-Acetyl-D-galactosaminyl-(N-acetylneuraminyl)-D-galactosyl-D-glucosylceramide + D-Galactose (R04633, EC 3.2.1.23). Catalysed by beta-galactosidase: 17894935.
N-Acetyl-D-galactosaminyl-(N-acetylneuraminyl)-D-galactosyl-D-glucosylceramide => GM3. N-Acetyl-D-galactosaminyl-(N-acetylneuraminyl)-D-galactosyl-D-glucosylceramide + H2O <=> GM3 + N-Acetyl-D-galactosamine (R04586, EC 3.2.1.52). Catalysed by hexosaminidase: 17885638, 17894857, 17898396.
GA1 => GA2. GA1 + H2O <=> GA2 + D-Galactose (R05112, EC 3.2.1.23). Catalysed by beta-galactosidase: 17894935.
GA2 => Lactosylceramide. GA2 + H2O <=> Lactosylceramide + N-Acetyl-D-galactosamine (R03492, EC 3.2.1.52). Catalysed by hexosaminidase: 17885638, 17894857, 17898396.
D-Glucosylsphingosine => Sphingosine. D-Glucosylsphingosine + H2O <=> D-Glucose + Sphingosine (R13178, EC 3.2.1.45). Catalysed by non-lysosomal glucosylceramidase: 17877103, 17883701, 17891339, 17897147.

Other genes on the map:
17882140: prosaposin [K12382]
17887372: prosaposin [K12382]

Compounds on the reference map, across all species:
L-Serine; Palmitoyl-CoA; N-Acylsphingosine; Sphingosine; Ethanolamine phosphate; Sphingomyelin; Sphinganine; Sphinganine 1-phosphate; Glucosylceramide; Lactosylceramide; Psychosine; Galactosylceramide; 3-Dehydrosphinganine; Ceramide 1-phosphate; D-Glucosylsphingosine; Globoside; Lactosylceramide sulfate; Sphingosyl-phosphocholine; GM3; alpha-D-Galactosyl-(1->4)-beta-D-galactosyl-(1->4)-beta-D-glucosyl-(1<->1)-ceramide; N-Acetyl-D-galactosaminyl-(N-acetylneuraminyl)-D-galactosyl-D-glucosylceramide; D-Galactosyl-N-acetyl-D-galactosaminyl-(N-acetylneuraminyl)-D-galactosyl-D-glucosylceramide; Ceramide 2-aminoethylphosphonate; Ceramide phosphoethanolamine; Sphingosine 1-phosphate; Sulfatide; Digalactosylceramide; Digalactosylceramide sulfate; GM4; GA2; GA1; Dihydroceramide; Phytosphingosine; Phytoceramide; Gangliotriaosylceramide-II3 sulfate; Oxidized ceramide

Modules complete in this genome:
Sphingosine biosynthesis (M00099)
Sphingosine degradation (M00100)
Ceramide biosynthesis (M00094)

Related pathways:
Glycine, serine and threonine metabolism; Glycosphingolipid biosynthesis - lacto and neolacto series; Glycosphingolipid biosynthesis - globo and isoglobo series; Glycosphingolipid biosynthesis - ganglio series
